1-deoxy-D-xylulose 5-phosphate biosynthesis in Thermoanaerobacter thermocopriae

Class: Metabolic intermediate biosynthesis. Proteins placed by automatic annotation (unreviewed entries).

Sub-pathway: 1-deoxy-D-xylulose 5-phosphate from D-glyceraldehyde 3-phosphate and pyruvate
Step 1 of 1: 1-deoxy-D-xylulose-5-phosphate synthase (EC 2.2.1.7). Genes: dxs (Thit_1092, D3T8S7)
  D-glyceraldehyde 3-phosphate + pyruvate + H(+) = 1-deoxy-D-xylulose 5-phosphate + CO2 [RHEA:12605]
